Glutamine biosynthesis in Sandaracinobacteroides saxicola M6

Genome GCF_014117445.1 (Alphaproteobacteria); 5 of 6 orthologous groups present.

- GlnA, Glutamine synthetase (COG0174; EC 6.3.1.2): H3309_RS13115 (WP_182295132.1, 470 aa)
  L-glutamate + NH4(+) + ATP = L-glutamine + ADP + phosphate + H(+)
- GltB1, Glutamate synthase domain 1 (COG0067; EC 1.4.1.13): H3309_RS12860 (WP_182295088.1, 1505 aa)
  2 L-glutamate + NADP(+) = L-glutamine + 2-oxoglutarate + NADPH + H(+)
- GltB2, Glutamate synthase domain 2 (COG0069; EC 1.4.1.13): H3309_RS12860 (WP_182295088.1, 1505 aa)
  2 L-glutamate + NADP(+) = L-glutamine + 2-oxoglutarate + NADPH + H(+)
- GltB3, Glutamate synthase domain 3 (COG0070; EC 1.4.1.13): H3309_RS12860 (WP_182295088.1, 1505 aa)
  2 L-glutamate + NADP(+) = L-glutamine + 2-oxoglutarate + NADPH + H(+)
- GltD, NADPH-dependent glutamate synthase small chain (COG0493; EC 1.4.1.13): H3309_RS03450 (WP_182297389.1, 432 aa), H3309_RS12880 (WP_182295092.1, 482 aa)
  2 L-glutamate + NADP(+) = L-glutamine + 2-oxoglutarate + NADPH + H(+)
Not found in this genome: GdhA (COG0334)
